cis-vaccenate biosynthesis

Organism: Quercus suber
Source: CorkoakCyc enzyme list, placed on PMN pathways by enzyme name (computationally predicted pathway/genome database)

Identifier: PWY-5973
Synonyms: cis vaccenic acid acid biosynthesis
Pathway class: Unsaturated Fatty Acid Biosynthesis
Linked pathways: a palmitoleoyl-[acp] -> palmitoleate biosynthesis I (from (5Z)-dodec-5-enoate); a cis-vaccenoyl-[acp] -> CDP-diacylglycerol biosynthesis II
Evidence in the reference record: experimental

Summary (from the reference record of this pathway):
The only unsaturated fatty acids found in Escherichia coli, palmitoleate and cis-vaccenate, comprise about one-half the fatty acid content of the organism. The proportion of unsaturated fatty acids is known to increase in Escherichia coli with lower growth temperature, a phenomenon found in most organisms that provides a mechanism for adjusting the lipid phase transition of the membrane phospholipids to differing temperatures. β-ketoacyl-ACP synthase II is the only enzyme that can catalyze the conversion of palmitoleate to cis-vaccenate, and is believed to play a major role in the thermal regulation of fatty acid composition of the membrane phospholipids of Escherichia coli [PMID 6988423]. β-ketoacyl-ACP synthase II is one of three β-ketoacyl-ACP synthases (KAS) in Escherichia coli: β-ketoacyl-ACP synthase I, β-ketoacyl-ACP synthase II and β-ketoacyl-ACP synthase III, encoded by fabB, fabF and fabH, respectively. It has been shown that β-ketoacyl-ACP synthase II is more active at low temperatures (relative to the overall rate of fatty acid synthesis) than at high temperatures [PMID 7002930]. This relative increase results in the production of cis-vaccenate rather than palmitoleate. Furthermore, because the former (but not the later) can be incorporated into both positions of sn-glycerol 3-phosphate, the synthesis of diunsaturated phospholipids occurs and the thermotrophic phase transition of the membrane phospholipids is lowered [PMID 6988423]. Some plant species such as Asclepias syriaca and Dolichandra unguis-cati (Doxantha unguis-cati L.) produce relatively high levels of palmitoleate and cis-vaccenate in their seed oils. The plastidal synthesis of cis-vaccenate from palmitoleate via KASII is thought to be similar to that of the Escherichia coli pathway (in [PMID 20943853]). KAS II enzymes (EC 2.3.1.179) have been characterized in Brassica napus [PMID 11442062] and Spinacia oleracea [PMID 6756317], and a NADH-dependent enoyl-ACP reductase (EC 1.3.1.9) has been characterized in these and several other plant species [PMID 6756317, 1912503, 7075600, 7125663].

Steps:
1. a palmitoleoyl-[acp] + a malonyl-[acp] + H+ => an (11Z)-3-oxooctadec-11-enoyl-[acp] + CO2 + a soluble [acyl-carrier protein] (EC 2.3.1.179; 2.3.1.179-RXN)
   enzyme: 3-oxo-cis-vaccenoyl-[acp] synthase, encoded by LOC112022502, LOC112033876, LOC112013091, LOC112013099, LOC111986665
2. an (11Z)-3-oxooctadec-11-enoyl-[acp] + NADPH + H+ => a (3R,11Z)-3-hydroxyoctadec-11-enoyl-[acp] + NADP+ (EC 1.1.1.100; RXN-9556)
   no enzyme is linked to this step in the database
3. a (3R,11Z)-3-hydroxyoctadec-11-enoyl-[acp] => a (2E,11Z)-octadeca-2,11-dienoyl-[acp] + H2O (EC 4.2.1.59; RXN-9557)
   no enzyme is linked to this step in the database
4. a (2E,11Z)-octadeca-2,11-dienoyl-[acp] + NADH + H+ => a cis-vaccenoyl-[acp] + NAD+ (EC 1.3.1.9; RXN-9558)
   no enzyme is linked to this step in the database
5. a cis-vaccenoyl-[acp] + H2O => cis-vaccenate + a soluble [acyl-carrier protein] + H+ (EC 3.1.2.14; RXN-9555; location: periplasm (sensu Gram-negative Bacteria), cytosol)
   no enzyme is linked to this step in the database

Genes (5): LOC112022502, LOC112033876, LOC112013091, LOC112013099, LOC111986665
